Organism: Cucumis sativus L.
Source: MapMan bin assignment (PLAZA 5.0)

Poly(A) polymerase activity (10):
CsaV3_1G006980 CsaV3_2G030670 CsaV3_4G004410 CsaV3_4G004620 CsaV3_4G009500 CsaV3_6G045300 CsaV3_7G035250 CsaV3_UNG128990 CsaV3_UNG158170 CsaV3_UNG223550

Cleavage and Specificity Factor (CPSF) complex (13):
CsaV3_1G004910, CsaV3_1G028740, CsaV3_1G037380, CsaV3_2G009710, CsaV3_2G036200, CsaV3_3G002590, CsaV3_3G017220, CsaV3_3G048300, CsaV3_4G026290, CsaV3_5G024420, CsaV3_5G029960, CsaV3_5G029980, CsaV3_5G039520

Cleavage Stimulatory Factor (CstF) complex (4):
CsaV3_1G006630, CsaV3_6G004790, CsaV3_1G006160, CsaV3_4G031660

Cleavage Factor I (CF-Im) complex (5):
CsaV3_2G001320, CsaV3_3G009050, CsaV3_7G011270, CsaV3_7G012660, CsaV3_7G012700

Cleavage Factor II (CF-IIm) complex (3):
CsaV3_1G013590, CsaV3_5G037880, CsaV3_3G036850

MapMan bin: RNA processing > RNA 3'-end processing > mRNA polyadenylation
Identifier: 16.3.1
Parent bin: RNA processing > RNA 3'-end processing
Child terms with annotated genes: RNA processing > RNA 3'-end processing > mRNA polyadenylation > poly(A) RNA polymerase activity (10); RNA processing > RNA 3'-end processing > mRNA polyadenylation > Cleavage and Polyadenylation Specificity Factor (CPSF) complex (13); RNA processing > RNA 3'-end processing > mRNA polyadenylation > Cleavage Stimulatory Factor (CstF) complex (4); RNA processing > RNA 3'-end processing > mRNA polyadenylation > Cleavage Factor I (CF-Im) complex (5); RNA processing > RNA 3'-end processing > mRNA polyadenylation > Cleavage Factor II (CF-IIm) complex (3)
